AGORA2 Beduini massiliensis DSM 100188: Plant polysaccharide degradation
Organism: Beduini massiliensis DSM 100188
4 reactions and 2 genes.

reaction | equation | compartment | EC | gene rule | PMID
GALS3: a-galactosidase (melibiose) | H2O + Melibiose → D-Galactose + D-glucose | cytosol | 3.2.1.22 | BN1225_RS08910 | -
STYSGH: a-galactosidase (stachyose) | H2O + Stachyose ⇌ D-Galactose + Raffinose | cytosol | 3.2.1.22 | BN1225_RS08910 | -
RAFGH: Raffinose galactohydrolase | H2O + Raffinose → D-Galactose + Sucrose | cytosol | 3.2.1.22 | BN1225_RS08910 | -
SUCR: sucrose hydrolyzing enzyme | H2O + Sucrose → D-Fructose + D-glucose | cytosol | 3.2.1.26 | BN1225_RS12075 | -

Genes: BN1225_RS08910, BN1225_RS12075